Pathway: Ubiquitin mediated proteolysis - Arachis hypogaea (peanut)
KEGG pathway ahf04120
Organism: Arachis hypogaea (peanut) (Eukaryotes > Plants > Eudicots > Pea family)
Projected from a reference pathway through KEGG orthologs, so not all of it need apply to this organism.
Class: Genetic Information Processing > Folding, sorting and degradation

## Genes
* 112715663: ubiquitin-ribosomal protein eL40 fusion protein [K02927]
* 112728158: ubiquitin-ribosomal protein eL40 fusion protein [K02927]
* 112728824: ubiquitin-ribosomal protein eL40 fusion protein-like [K02927]
* 112751708: ubiquitin-ribosomal protein eL40 fusion protein [K02927]
* 112758473: ubiquitin-ribosomal protein eL40 fusion protein-like [K02927]
* 112782395: ubiquitin-ribosomal protein eL40 fusion protein [K02927]
* 112733889: ubiquitin-ribosomal protein eS31 fusion protein [K02977]
* 112744687: ubiquitin-ribosomal protein eS31 fusion protein [K02977]
* 112749997: ubiquitin-ribosomal protein eS31 fusion protein [K02977]
* 112791773: ubiquitin-ribosomal protein eS31 fusion protein [K02977]
* 112797980: ubiquitin-ribosomal protein eS31 fusion protein [K02977]
* 112801136: ubiquitin-ribosomal protein eS31 fusion protein [K02977]
* 112695277: SKP1-like protein 11 isoform X1 [K03094]
* 112696148: SKP1-like protein 11 [K03094]
* 112702924: SKP1-like protein 13 [K03094]
* 112719625: SKP1-like protein 1B [K03094]
* 112719800: SKP1-like protein 1B [K03094]
* 112720112: E3 ubiquitin ligase complex SCF subunit sconC [K03094]
* 112743292: SKP1-like protein 12 [K03094]
* 112744447: SKP1-like protein 1B [K03094]
* 112747708: SKP1-like protein 1B [K03094]
* 112756543: SKP1-like protein 11 [K03094]
* 112756869: SKP1-like protein 11 [K03094]
* 112758517: SKP1-like protein 11 isoform X1 [K03094]
* 112772539: SKP1-like protein 13 [K03094]
* 112791237: SKP1-like protein 11 isoform X1 [K03094]
* 112795342: SKP1-like protein 11 [K03094]
* 112795574: SKP1-like protein 1B [K03094]
* 112796830: SKP1-like protein 1B [K03094]
* 112800315: SKP1-like protein 1B [K03094]
* 112800551: SKP1-like protein 1A [K03094]
* 140172840: SKP1-like protein 11 [K03094]
* 112702777: ubiquitin-activating enzyme E1 1 isoform X1 [K03178; EC 6.2.1.45]
* 112719963: ubiquitin-activating enzyme E1 2 [K03178; EC 6.2.1.45]
* 112766797: ubiquitin-activating enzyme E1 2 [K03178; EC 6.2.1.45]
* 112792679: ubiquitin-activating enzyme E1 1 [K03178; EC 6.2.1.45]
* 112704142: cullin-1 [K03347]
* 112704187: LOW QUALITY PROTEIN: cullin-1 [K03347]
* 112723064: cullin-1 [K03347]
* 112730640: cullin-1-like [K03347]
* 112736530: cullin-1-like [K03347]
* 112741766: cullin-1 [K03347]
* 112750673: cullin-1 [K03347]
* 112755654: cullin-1 isoform X2 [K03347]
* 112796451: cullin-1 [K03347]
* 112802575: cullin-1 [K03347]
* 112702364: anaphase-promoting complex subunit 1 isoform X1 [K03348]
* 112767279: anaphase-promoting complex subunit 1 isoform X1 [K03348]
* 112734110: anaphase-promoting complex subunit 2 [K03349]
* 112791952: anaphase-promoting complex subunit 2 [K03349]
* 112744698: cell division cycle protein 27 homolog B [K03350]
* 112797989: cell division cycle protein 27 homolog B [K03350]
* 112728614: anaphase-promoting complex subunit 4 [K03351]
* 112791389: anaphase-promoting complex subunit 4 isoform X1 [K03351]
* 112702059: anaphase-promoting complex subunit 5 [K03352]
* 112764861: anaphase-promoting complex subunit 5 [K03352]
* 112703548: anaphase-promoting complex subunit 6 isoform X1 [K03353]
* 112771823: anaphase-promoting complex subunit 6 isoform X1 [K03353]
* 112714304: anaphase-promoting complex subunit 7 [K03354]
* 112784942: anaphase-promoting complex subunit 7 isoform X1 [K03354]
* 112702824: anaphase-promoting complex subunit 8 isoform X1 [K03355]
* 112764534: anaphase-promoting complex subunit 8 [K03355]
* 112707641: anaphase-promoting complex subunit 10 [K03357]
* 112772593: anaphase-promoting complex subunit 10 [K03357]
* 112710673: anaphase-promoting complex subunit 11 [K03358]
* 112775166: anaphase-promoting complex subunit 11 [K03358]
* 112716738: cell division cycle 20.2, cofactor of APC complex [K03363]
* 112720131: cell division cycle 20.1, cofactor of APC complex [K03363]
* 112749788: cell division cycle 20.2, cofactor of APC complex [K03363]
* 112782353: cell division cycle 20.2, cofactor of APC complex [K03363]
* 112791093: cell division cycle 20.2, cofactor of APC complex [K03363]
* 112801355: cell division cycle 20.2, cofactor of APC complex [K03363]
* 112702496: B-type cell cycle switch protein ccs52B [K03364]
* 112722275: B-type cell cycle switch protein ccs52A [K03364]
* 112733664: B-type cell cycle switch protein ccs52B [K03364]
* 112749553: B-type cell cycle switch protein ccs52A [K03364]
* 112767372: B-type cell cycle switch protein ccs52B [K03364]
* 112791605: B-type cell cycle switch protein ccs52B isoform X1 [K03364]
* 112800845: B-type cell cycle switch protein ccs52A [K03364]
* 112805397: B-type cell cycle switch protein ccs52A isoform X1 [K03364]
* 112707013: RING-box protein 1a [K03868; EC 2.3.2.32]
* 112737543: RING-box protein 1a [K03868; EC 2.3.2.32]
* 112771395: RING-box protein 1a [K03868; EC 2.3.2.32]
* 112784986: uncharacterized protein isoform X1 [K03868; EC 2.3.2.32]
* 112789617: RING-box protein 1a [K03868; EC 2.3.2.32]
* 112716387: cullin-3B [K03869]
* 112734075: cullin-3A [K03869]
* 112786750: cullin-3B [K03869]
* 112791922: cullin-3A [K03869]
* 112706668: uncharacterized protein isoform X1 [K03872]
* 112767444: LOW QUALITY PROTEIN: uncharacterized protein [K03872]
* 112770673: uncharacterized protein [K03872]
* 112732325: uncharacterized protein isoform X1 [K03873]
* 112790668: uncharacterized protein isoform X4 [K03873]
* 112706000: F-box protein SKP2A [K03875]
* 112765536: F-box protein SKP2A [K03875]
* 112695309: E3 ubiquitin-protein ligase SINAT5 [K04506; EC 2.3.2.27]
* 112696135: E3 ubiquitin-protein ligase SINAT2 [K04506; EC 2.3.2.27]
* 112705904: E3 ubiquitin-protein ligase SINAT5 [K04506; EC 2.3.2.27]
* 112707600: E3 ubiquitin-protein ligase DIS1 [K04506; EC 2.3.2.27]
* 112708061: E3 ubiquitin-protein ligase SINAT5-like [K04506; EC 2.3.2.27]
* 112726511: E3 ubiquitin-protein ligase SINAT5 [K04506; EC 2.3.2.27]
* 112734539: E3 ubiquitin-protein ligase SINA-like 10 [K04506; EC 2.3.2.27]
* 112740269: putative E3 ubiquitin-protein ligase SINA-like 6 [K04506; EC 2.3.2.27]
* 112741524: E3 ubiquitin-protein ligase SINA-like 10 [K04506; EC 2.3.2.27]
* 112742247: E3 ubiquitin-protein ligase SINA-like 4 [K04506; EC 2.3.2.27]
* 112755387: E3 ubiquitin-protein ligase SINAT5 [K04506; EC 2.3.2.27]
* 112755538: E3 ubiquitin-protein ligase SINAT5 [K04506; EC 2.3.2.27]
* 112758029: E3 ubiquitin-protein ligase SINAT2 [K04506; EC 2.3.2.27]
* 112758448: E3 ubiquitin-protein ligase SINAT5 [K04506; EC 2.3.2.27]
* 112766724: E3 ubiquitin-protein ligase SINAT5 [K04506; EC 2.3.2.27]
* 112772992: E3 ubiquitin-protein ligase DIS1 isoform X1 [K04506; EC 2.3.2.27]
* 112792332: E3 ubiquitin-protein ligase SINA-like 10 [K04506; EC 2.3.2.27]
* 112794633: E3 ubiquitin-protein ligase SINA-like 10 [K04506; EC 2.3.2.27]
* 112796227: E3 ubiquitin-protein ligase SINA-like 10 [K04506; EC 2.3.2.27]
* 112796228: E3 ubiquitin-protein ligase SINA-like 10 [K04506; EC 2.3.2.27]
* 112735040: ubiquitin-conjugating enzyme E2 34 [K04554; EC 2.3.2.23]
* 112771103: ubiquitin-conjugating enzyme E2 34 [K04554; EC 2.3.2.23]
* 112708123: ubiquitin-conjugating enzyme E2 27 [K04649; EC 2.3.2.23]
* 112771532: ubiquitin-conjugating enzyme E2 27 isoform X1 [K04649; EC 2.3.2.23]
* 112749689: E4 SUMO-protein ligase PIAL2 [K04706; EC 2.3.2.-]
* 112801450: uncharacterized protein [K04706; EC 2.3.2.-]
* 112712585: uncharacterized protein [K06688; EC 2.3.2.23]
* 112737172: ubiquitin-conjugating enzyme E2 20 [K06688; EC 2.3.2.23]
* 112749741: ubiquitin-conjugating enzyme E2 20 [K06688; EC 2.3.2.23]
* 112775502: uncharacterized protein [K06688; EC 2.3.2.23]
* 112777449: uncharacterized protein [K06688; EC 2.3.2.23]
* 112789249: ubiquitin-conjugating enzyme E2 20 [K06688; EC 2.3.2.23]
* 112801401: ubiquitin-conjugating enzyme E2 20 [K06688; EC 2.3.2.23]
* 112705955: ubiquitin-conjugating enzyme E2 10 [K06689; EC 2.3.2.23]
* 112712546: ubiquitin-conjugating enzyme E2-17 kDa [K06689; EC 2.3.2.23]
* 112719862: ubiquitin-conjugating enzyme E2-17 kDa [K06689; EC 2.3.2.23]
* 112719863: ubiquitin-conjugating enzyme E2-17 kDa [K06689; EC 2.3.2.23]
* 112737006: ubiquitin-conjugating enzyme E2 28 [K06689; EC 2.3.2.23]
* 112767130: ubiquitin-conjugating enzyme E2 10 [K06689; EC 2.3.2.23]
* 112776546: ubiquitin-conjugating enzyme E2-17 kDa [K06689; EC 2.3.2.23]
* 112782795: ubiquitin-conjugating enzyme E2 5A [K06689; EC 2.3.2.23]
* 112789086: ubiquitin-conjugating enzyme E2 28 [K06689; EC 2.3.2.23]
* 112794299: ubiquitin-conjugating enzyme E2-17 kDa [K06689; EC 2.3.2.23]
* 112794320: ubiquitin-conjugating enzyme E2-17 kDa [K06689; EC 2.3.2.23]
* 112696503: polyubiquitin [K08770]
* 112733954: polyubiquitin [K08770]
* 112737793: polyubiquitin [K08770]
* 112749912: polyubiquitin isoform X2 [K08770]
* 112759125: polyubiquitin [K08770]
* 112776201: polyubiquitin [K08770]
* 112789926: polyubiquitin [K08770]
* 112791829: polyubiquitin [K08770]
* 112801225: polyubiquitin isoform X2 [K08770]
* 112710290: E3 ubiquitin-protein ligase CHIP [K09561; EC 2.3.2.27]
* 112776913: E3 ubiquitin-protein ligase CHIP [K09561; EC 2.3.2.27]
* 112702883: protein DAMAGED DNA-BINDING 2 [K10140]
* 112766368: protein DAMAGED DNA-BINDING 2 [K10140]
* 112702269: E3 ubiquitin-protein ligase COP1 [K10143; EC 2.3.2.27]
* 112764438: E3 ubiquitin-protein ligase COP1 [K10143; EC 2.3.2.27]
* 112695847: E3 ubiquitin-protein ligase MIEL1 isoform X2 [K10144; EC 2.3.2.27]
* 112704669: E3 ubiquitin-protein ligase MIEL1 [K10144; EC 2.3.2.27]
* 112707808: probable E3 ubiquitin-protein ligase RZFP34 [K10144; EC 2.3.2.27]
* 112723044: E3 ubiquitin-protein ligase MIEL1 [K10144; EC 2.3.2.27]
* 112736436: E3 ubiquitin-protein ligase RZFP34 [K10144; EC 2.3.2.27]
* 112755510: probable E3 ubiquitin-protein ligase RZFP34 isoform X1 [K10144; EC 2.3.2.27]
* 112755653: probable E3 ubiquitin-protein ligase RZFP34 isoform X1 [K10144; EC 2.3.2.27]
* 112756513: E3 ubiquitin-protein ligase MIEL1 isoform X1 [K10144; EC 2.3.2.27]
* 112770690: probable E3 ubiquitin-protein ligase RZFP34 isoform X1 [K10144; EC 2.3.2.27]
* 112770692: probable E3 ubiquitin-protein ligase RZFP34 [K10144; EC 2.3.2.27]
* 112785393: E3 ubiquitin-protein ligase RZFP34 [K10144; EC 2.3.2.27]
* 112706432: WD repeat-containing protein ATCSA-1 isoform X1 [K10570]
* 112764968: WD repeat-containing protein ATCSA-1 isoform X1 [K10570]
* 112749757: light-mediated development protein DET1 isoform X1 [K10571]
* 112801385: light-mediated development protein DET1 isoform X1 [K10571]
* 112710470: ubiquitin-conjugating enzyme E2 2 [K10573; EC 2.3.2.23]
* 112722470: ubiquitin-conjugating enzyme E2 2 [K10573; EC 2.3.2.23]
* 112734046: ubiquitin-conjugating enzyme E2 2 [K10573; EC 2.3.2.23]
* 112791902: ubiquitin-conjugating enzyme E2 2 [K10573; EC 2.3.2.23]
* 112736620: ubiquitin-conjugating enzyme E2 7 [K10575; EC 2.3.2.23]
* 112787487: ubiquitin-conjugating enzyme E2 7 [K10575; EC 2.3.2.23]
* 112695673: ubiquitin-conjugating enzyme E2 5 isoform X1 [K10576; EC 2.3.2.23]
* 112722374: ubiquitin-conjugating enzyme E2 5 isoform X1 [K10576; EC 2.3.2.23]
* 112726283: ubiquitin-conjugating enzyme E2-23 kDa [K10576; EC 2.3.2.23]
* 112730569: ubiquitin-conjugating enzyme E2-23 kDa isoform X1 [K10576; EC 2.3.2.23]
* 112732682: ubiquitin-conjugating enzyme E2 5 isoform X2 [K10576; EC 2.3.2.23]
* 112744152: ubiquitin-conjugating enzyme E2-23 kDa isoform X1 [K10576; EC 2.3.2.23]
* 112790874: ubiquitin-conjugating enzyme E2 5 [K10576; EC 2.3.2.23]
* 112797480: ubiquitin-conjugating enzyme E2-23 kDa [K10576; EC 2.3.2.23]
* 112720513: SUMO-conjugating enzyme SCE1 [K10577]
* 112799282: SUMO-conjugating enzyme SCE1 [K10577]
* 112703292: ubiquitin-conjugating enzyme E2 32 [K10578; EC 2.3.2.23]
* 112723160: ubiquitin-conjugating enzyme E2 32 [K10578; EC 2.3.2.23]
* 112741655: ubiquitin-conjugating enzyme E2 32 [K10578; EC 2.3.2.23]
* 112796335: ubiquitin-conjugating enzyme E2 32 [K10578; EC 2.3.2.23]
* 112748966: NEDD8-conjugating enzyme Ubc12 [K10579; EC 2.3.2.34]
* 112800663: NEDD8-conjugating enzyme Ubc12 [K10579; EC 2.3.2.34]
* 112703619: ubiquitin-conjugating enzyme E2 35 [K10580; EC 2.3.2.23]
* 112737920: ubiquitin-conjugating enzyme E2 35 [K10580; EC 2.3.2.23]
* 112740338: uncharacterized protein isoform X1 [K10580; EC 2.3.2.23]
* 112771290: ubiquitin-conjugating enzyme E2 35 [K10580; EC 2.3.2.23]
* 112790062: ubiquitin-conjugating enzyme E2 35 [K10580; EC 2.3.2.23]
* 112703200: putative ubiquitin-conjugating enzyme E2 39 [K10581; EC 2.3.2.24]
* 112703204: putative ubiquitin-conjugating enzyme E2 38 [K10581; EC 2.3.2.24]
* 112707406: probable ubiquitin-conjugating enzyme E2 25 isoform X1 [K10581; EC 2.3.2.24]
* 112712198: probable ubiquitin-conjugating enzyme E2 23 [K10581; EC 2.3.2.24]
* 112714590: probable ubiquitin-conjugating enzyme E2 24 [K10581; EC 2.3.2.24]
* 112723177: putative ubiquitin-conjugating enzyme E2 38 [K10581; EC 2.3.2.24]
* 112723178: putative ubiquitin-conjugating enzyme E2 39 [K10581; EC 2.3.2.24]
* 112733494: probable ubiquitin-conjugating enzyme E2 24 isoform X1 [K10581; EC 2.3.2.24]
* 112734753: putative ubiquitin-conjugating enzyme E2 38 [K10581; EC 2.3.2.24]
* 112769254: probable ubiquitin-conjugating enzyme E2 25 isoform X1 [K10581; EC 2.3.2.24]
* 112777090: probable ubiquitin-conjugating enzyme E2 23 [K10581; EC 2.3.2.24]
* 112783504: probable ubiquitin-conjugating enzyme E2 24 [K10581; EC 2.3.2.24]
* 112791468: probable ubiquitin-conjugating enzyme E2 24 isoform X1 [K10581; EC 2.3.2.24]
* 112792518: putative ubiquitin-conjugating enzyme E2 38 isoform X1 [K10581; EC 2.3.2.24]
* 112696810: ubiquitin-conjugating enzyme E2 22 [K10583; EC 2.3.2.23]
* 112754675: ubiquitin-conjugating enzyme E2 22 [K10583; EC 2.3.2.23]
* 112696624: E3 ubiquitin-protein ligase UPL7 [K10588; EC 2.3.2.26]
* 112754355: E3 ubiquitin-protein ligase UPL7 isoform X1 [K10588; EC 2.3.2.26]
* 112702940: E3 ubiquitin-protein ligase UPL6 [K10589; EC 2.3.2.26]
* 112723207: E3 ubiquitin-protein ligase UPL6 [K10589; EC 2.3.2.26]
* 112741607: E3 ubiquitin-protein ligase UPL6 [K10589; EC 2.3.2.26]
* 112796295: E3 ubiquitin-protein ligase UPL6 [K10589; EC 2.3.2.26]
* 112727336: E3 ubiquitin-protein ligase UPL4 isoform X1 [K10590; EC 2.3.2.26]
* 112737008: E3 ubiquitin-protein ligase UPL3 [K10590; EC 2.3.2.26]
* 112742935: E3 ubiquitin-protein ligase UPL4 isoform X1 [K10590; EC 2.3.2.26]
* 112789082: E3 ubiquitin-protein ligase UPL3 isoform X1 [K10590; EC 2.3.2.26]
* 112703279: E3 ubiquitin-protein ligase UPL2 [K10592; EC 2.3.2.26]
* 112706266: E3 ubiquitin-protein ligase UPL2 isoform X1 [K10592; EC 2.3.2.26]
* 112734635: E3 ubiquitin-protein ligase UPL1 [K10592; EC 2.3.2.26]
* 112765032: E3 ubiquitin-protein ligase UPL2 isoform X1 [K10592; EC 2.3.2.26]
* 112766796: E3 ubiquitin-protein ligase UPL2 isoform X1 [K10592; EC 2.3.2.26]
* 112792417: E3 ubiquitin-protein ligase UPL1 [K10592; EC 2.3.2.26]
* 112716457: probable ubiquitin conjugation factor E4 [K10597; EC 2.3.2.27]
* 112782606: probable ubiquitin conjugation factor E4 [K10597; EC 2.3.2.27]
* 112748291: peptidyl-prolyl cis-trans isomerase CYP65 isoform X1 [K10598; EC 5.2.1.8]
* 112800467: peptidyl-prolyl cis-trans isomerase CYP65 [K10598; EC 5.2.1.8]
* 112727363: pre-mRNA-processing factor 19 isoform X1 [K10599; EC 2.3.2.27]
* 112743099: pre-mRNA-processing factor 19 [K10599; EC 2.3.2.27]
* 112720587: ERAD-associated E3 ubiquitin-protein ligase HRD1B isoform X1 [K10601; EC 2.3.2.27]
* 112800817: ERAD-associated E3 ubiquitin-protein ligase HRD1B [K10601; EC 2.3.2.27]
* 112714320: cullin-4 [K10609]
* 112734759: cullin-4 [K10609]
* 112784262: cullin-4 [K10609]
* 112792523: cullin-4 [K10609]
* 112738424: DNA damage-binding protein 1a [K10610]
* 112785625: DNA damage-binding protein 1a [K10610]
* 112790579: DNA damage-binding protein 1a [K10610]
* 112695518: SUMO-activating enzyme subunit 1A [K10684; EC 6.2.1.45]
* 112758137: SUMO-activating enzyme subunit 1A [K10684; EC 6.2.1.45]
* 112707677: SUMO-activating enzyme subunit 2 [K10685; EC 6.2.1.45]
* 112770702: SUMO-activating enzyme subunit 2 [K10685; EC 6.2.1.45]
* 112741184: NEDD8-activating enzyme E1 catalytic subunit [K10686; EC 6.2.1.64]
* 112795883: NEDD8-activating enzyme E1 catalytic subunit [K10686; EC 6.2.1.64]
* 112695638: anaphase-promoting complex subunit 13 [K12456]
* 112758759: anaphase-promoting complex subunit 13 [K12456]
* 112736213: constitutive photomorphogenesis protein 10 [K20217; EC 2.3.2.23]
* 112792684: constitutive photomorphogenesis protein 10 [K20217; EC 2.3.2.23]
